AGORA2 Propionibacterium sp HGH0353: Plant polysaccharide degradation
Organism: Propionibacterium sp HGH0353
3 reactions and 1 gene.
Reactions are grouped by the subsystem they have in other AGORA2 strains.

- Water + Melibiose → D-Galactose + D-glucose in the cytoplasm. a-galactosidase (melibiose) (EC 3.2.1.22), encoded by HMPREF1485_RS02275. MetaNetX MNXR93706.
- Water + Stachyose ⇌ D-Galactose + Raffinose in the cytoplasm. a-galactosidase (stachyose) (EC 3.2.1.22), encoded by HMPREF1485_RS02275. MetaNetX MNXR35877.
- Water + Raffinose → D-Galactose + Sucrose in the cytoplasm. Raffinose galactohydrolase (EC 3.2.1.22), encoded by HMPREF1485_RS02275. MetaNetX MNXR32322.